A KEGG organism pathway
Organism: Triticum aestivum (bread wheat) (Eukaryotes > Plants > Monocots > Grass family)
Projected from a reference pathway through KEGG orthologs, so not all of it need apply to this organism.

Reaction sequence 1:
1) D-Fructose 6-phosphate => D-Mannose 6-phosphate. D-Mannose 6-phosphate <=> D-Fructose 6-phosphate (R00772, EC 5.3.1.8). Catalysed by mannose-6-phosphate isomerase: 123059962, 123068341, 123076890, 123086117, 123091863, 123097053.
2) D-Mannose 6-phosphate <=> D-Mannose 1-phosphate (R01818, EC 5.4.2.8). Catalysed by phosphomannomutase: 123047460, 123055260, 123087996, 123092911, 123098190, 123154099, 123167099, 780594.
3) D-Mannose 1-phosphate => GDP-mannose. GTP + D-Mannose 1-phosphate <=> Diphosphate + GDP-mannose (R00885, EC 2.7.7.13). Catalysed by mannose-1-phosphate guanylyltransferase: 123062589, 123071405, 123079747, 123085028, 123085408, 123092627, 123093029, 123097937, 123098313.
4) GDP-mannose <=> GDP-L-galactose (R00889, EC 5.1.3.18). Catalysed by GDP-D-mannose 3', 5'-epimerase: 123068544, 123104418, 123112716, 123122194, 123146299, 123183154.
5) GDP-L-galactose => beta-L-Galactose 1-phosphate. GDP-L-galactose + D-Mannose 1-phosphate <=> beta-L-Galactose 1-phosphate + GDP-mannose (R07678, EC 2.7.7.69). Catalysed by GDP-L-galactose phosphorylase: 123062830, 123071673, 123086534, 123091368, 123096339, 123102206, 123102767, 123110372, 123110933, 123119397, 123120007.
6) beta-L-Galactose 1-phosphate => L-Galactose. beta-L-Galactose 1-phosphate + H2O <=> L-Galactose + Orthophosphate (R07674, EC 3.1.3.93). Catalysed by inositol-phosphate phosphatase / L-galactose 1-phosphate phosphatase: 100415843, 123086122, 123097129; inositol-phosphate phosphatase / L-galactose 1-phosphate phosphatase / histidinol-phosphatase: 123060988, 123069600, 123078087.
7) L-Galactose => L-Galactono-1,4-lactone. L-Galactose + NAD+ <=> L-Galactono-1,4-lactone + NADH + H+ (R07675, EC 1.1.1.316). Catalysed by L-galactose dehydrogenase: 123102293, 123110451, 123119474.
8) L-Galactono-1,4-lactone => Ascorbate. L-Galactono-1,4-lactone + 2 Ferricytochrome c <=> Ascorbate + 2 Ferrocytochrome c + 2 H+ (R00640, EC 1.3.2.3). Catalysed by L-galactono-1,4-lactone dehydrogenase: 123103035, 123111215, 123120310.

Reaction sequence 2:
1) myo-Inositol => D-Glucuronate. myo-Inositol + Oxygen <=> D-Glucuronate + H2O (R01184, EC 1.13.99.1). Catalysed by inositol oxygenase: 123148000, 123158613, 123165782.
2) D-Glucuronate <=> D-Glucuronate 1-phosphate. ATP + D-Glucuronate <=> ADP + D-Glucuronate 1-phosphate (R01476, EC 2.7.1.43). Catalysed by glucuronokinase: 123131908, 123135892, 123143412.
3) D-Glucuronate 1-phosphate => UDP-glucuronate. UTP + D-Glucuronate 1-phosphate <=> Diphosphate + UDP-glucuronate (R01381, EC 2.7.7.64). Catalysed by UDP-sugar pyrophosphorylase: 123148643, 123157133, 123163925.

Reaction sequence 3:
1) UDP-glucose => UDP-glucuronate. UDP-glucose + H2O + 2 NAD+ <=> UDP-glucuronate + 2 NADH + 2 H+ (R00286, EC 1.1.1.22). Catalysed by UDPglucose 6-dehydrogenase: 123082266, 123086512, 123087083, 123090881, 123091483, 123094483, 123095906, 123096447, 123099576, 123105079, 123113372, 123122887.
2) UDP-glucuronate <=> UDP-D-galacturonate (R01385, EC 5.1.3.6). Catalysed by UDP-glucuronate 4-epimerase: 123085283, 123092761, 123098055, 123104284, 123112539, 123122039, 123128732, 123139001, 123145863, 123151344, 123151639, 123159316, 123160647, 123166577, 123168112.

Further reactions:
D-Glucuronate <=> L-Gulonate. L-Gulonate + NADP+ <=> D-Glucuronate + NADPH + H+ (R01481, EC 1.1.1.2). Catalysed by alcohol dehydrogenase (NADP+): 123058727, 123058749, 123058761, 123058789, 123059928, 123062591, 123068371, 123071407, 123071408, 123074978, 123076917, 123079749, 123084388, 123084503, 123084525, 123084580, 123093522, 123093541, 123135779, 123135793, 123136851, 123150302, 123162074, 123162596, 123162659, 123169813, 123182231, 123182232, 123182234, 123182235, 123182237, 123182238, 123182239, 123182352.
L-Gulono-1,4-lactone => L-xylo-Hexulonolactone. L-Gulono-1,4-lactone + Oxygen <=> L-xylo-Hexulonolactone + Hydrogen peroxide (R03184, EC 1.1.3.8). Catalysed by L-gulonolactone oxidase: 123048285, 123066746, 123089611, 123089612, 123089614, 123089822, 123089862, 123092822, 123093851, 123094025, 123097240, 123099264, 123100631, 123100633, 123100765, 123101824, 123101825, 123101827, 123101829, 123106721, 123107558, 123108491, 123116691, 123116692, 123119844, 123125279, 123131962, 123132483, 123135990, 123136553, 123141964, 123143483, 123144060, 123144985, 123147570, 123150957, 123152785, 123155524, 123157605, 123160313, 123160726, 123163995, 123164389, 123165451, 123168064, 123169611, 123169788, 123169797, 123177331, 123179789, 123184342.
D-Glucuronolactone <=> D-Glucarate. D-Glucuronolactone + NAD+ + 2 H2O <=> D-Glucarate + NADH + H+ (R02957, EC 1.2.1.3). Catalysed by aldehyde dehydrogenase (NAD+): 123046171, 123054052, 123086691, 123090531, 123090535, 123091307, 123096283, 123102835, 123111064, 123120057, 123127862, 123128273, 123137778, 123137781, 123144959, 123144961, 123145386, 123150072, 123155636, 123169885, 123189943; aldehyde dehydrogenase family 7 member A1: 100682438, 123111970, 123121538.
2,5-Dioxopentanoate <=> 2-Oxoglutarate. 2,5-Dioxopentanoate + NADP+ + H2O <=> 2-Oxoglutarate + NADPH + H+ (R00264, EC 1.2.1.3). Catalysed by aldehyde dehydrogenase (NAD+): 123046171, 123054052, 123086691, 123090531, 123090535, 123091307, 123096283, 123102835, 123111064, 123120057, 123127862, 123128273, 123137778, 123137781, 123144959, 123144961, 123145386, 123150072, 123155636, 123169885, 123189943.
Ascorbate => Dehydroascorbate. Oxygen + 2 Ascorbate <=> 2 Dehydroascorbate + 2 H2O (R00068, EC 1.10.3.3). Catalysed by L-ascorbate oxidase: 123062413, 123079553, 123094405, 123148029, 123148031, 123155476, 123160095, 123160290, 123165322, 123169232, 123171311, 543019.
Dehydroascorbate <=> Ascorbate. Dehydroascorbate + 2 Glutathione <=> Glutathione disulfide + Ascorbate (R01108, EC 1.8.5.1). Catalysed by glutathione dehydrogenase/transferase: 123076802, 123076809, 123076818, 123105935, 123149683, 123156637, 123164852, 123180069, 543069.
Monodehydroascorbate => Ascorbate. NAD+ + 2 Ascorbate <=> NADH + 2 Monodehydroascorbate + H+ (R00095, EC 1.6.5.4). Catalysed by monodehydroascorbate reductase (NADH): 101290625, 123087382, 123090542, 123095594, 123128134, 123128135, 123137934, 123145229, 123145231, 123147394, 123152701, 123158891, 123162424, 123165032, 123170534.
Ascorbate => Dehydroascorbate. Ascorbate + 2 Ferricytochrome c <=> Dehydroascorbate + 2 Ferrocytochrome c + 2 H+ (R07679, EC 1.3.2.3). Catalysed by L-galactono-1,4-lactone dehydrogenase: 123103035, 123111215, 123120310.
Ascorbate => Monodehydroascorbate. 2 Ascorbate + Hydrogen peroxide <=> 2 Monodehydroascorbate + 2 H2O (R09540, EC 1.11.1.11). Catalysed by L-ascorbate peroxidase: 123043447, 123043501, 123045501, 123048498, 123051366, 123053349, 123085536, 123092501, 123097814, 123102836, 123111065, 123120058, 123130688, 123140069, 123146328, 123151359, 123152520, 123156422, 123164630, 123165359, 123176406, 123184518, 123187311, 123189249, 123189250, 542880.
GDP-mannose <=> GDP-L-gulose (R07672, EC 5.1.3.18). Catalysed by GDP-D-mannose 3', 5'-epimerase: 123068544, 123104418, 123112716, 123122194, 123146299, 123183154.
GDP-L-gulose <=> GDP-L-galactose (R07673, EC 5.1.3.-). Catalysed by GDP-D-mannose 3', 5'-epimerase: 123068544, 123104418, 123112716, 123122194, 123146299, 123183154.

Compounds on the reference map, across all species:
Pyruvate; 2-Oxoglutarate; UDP-glucose; Ascorbate; GDP-mannose; myo-Inositol; UDP-glucuronate; D-Glucuronate; D-Arabinose; D-Xylulose 5-phosphate; L-Arabinose; D-Galacturonate; 2,5-Dioxopentanoate; L-Arabinonate; D-Tagaturonate; UDP-D-galacturonate; 3-Dehydro-L-gulonate; D-Arabinono-1,4-lactone; 5-Dehydro-4-deoxy-D-glucarate; 2-Dehydro-3-deoxy-L-arabinonate; L-Gulonate; D-Glucarate; D-Arabinonate; D-Galactarate; L-Gulono-1,4-lactone; Monodehydroascorbate; L-Ribulose 5-phosphate; L-Arabinono-1,4-lactone; L-Galactono-1,4-lactone; 2-Hydroxy-3-oxopropanoate; Threonate; L-Galactose; GDP-L-galactose; D-Glucuronolactone; beta-D-Glucuronoside; 3-Dehydro-L-threonate; L-xylo-Hexulonolactone; L-Xylulose 5-phosphate; 2-Dehydro-3-deoxy-D-xylonate; 2-Dehydro-3-deoxy-D-glucarate; 1-Phospho-alpha-D-galacturonate; (4R,5S)-4,5,6-Trihydroxy-2,3-dioxohexanoate; D-Glucuronate 1-phosphate; L-Xylonate; L-Lyxonate; Dehydroascorbate; Dehydro-D-arabinono-1,4-lactone; 3-Dehydro-L-gulonate 6-phosphate; L-Gulose; L-Gulose 1-phosphate; GDP-L-gulose; beta-L-Galactose 1-phosphate; L-Galactonate; L-Ascorbate 6-phosphate; D-Galactaro-1,5-lactone; D-Galactaro-1,4-lactone; L-Galactono-1,5-lactone

Name of this pathway: Ascorbate and aldarate metabolism - Triticum aestivum (bread wheat)
KEGG pathway taes00053
Class: Metabolism > Carbohydrate metabolism

Modules complete in this genome:
Ascorbate biosynthesis, plants, fructose-6P => ascorbate (M00114)
UDP-GlcA/GalA biosynthesis, UDP-Glc => UDP-GlcA => UDP-GalA (M00999)
UDP-GlcA biosynthesis, myo-inositol => GlcA => UDP-GlcA (M00994)

Related pathways:
Citrate cycle (TCA cycle); Pentose and glucuronate interconversions; Fructose and mannose metabolism; Amino sugar and nucleotide sugar metabolism; Glyoxylate and dicarboxylate metabolism
